Clusters of the STRING functional association network
Organism: Rosa chinensis

Mixed, incl. VCP-NPL4-UFD1 AAA ATPase complex, and UBX domain: A0A2P6P302, A0A2P6P5P8, A0A2P6P5T6, A0A2P6P7A3, A0A2P6PAN8, A0A2P6PAU8, A0A2P6PAW9, A0A2P6PMV1, A0A2P6PMY8, A0A2P6PNP2, A0A2P6PQ33, A0A2P6PQ67, A0A2P6PU93, A0A2P6PUA3, A0A2P6PWF2, A0A2P6Q1M8, A0A2P6Q2C3, A0A2P6Q2C4, A0A2P6Q2C8, A0A2P6Q2D8, A0A2P6QCA3, A0A2P6QF43, A0A2P6QJ08, A0A2P6QTB8, A0A2P6QUN7, A0A2P6QWC8, A0A2P6QYA7, A0A2P6QZK0, A0A2P6R2N6, A0A2P6R3W4, A0A2P6R4P0, A0A2P6R9C6, A0A2P6RAZ1, A0A2P6RJE1, A0A2P6RTM5, A0A2P6S204, A0A2P6S205, A0A2P6S2B2, A0A2P6S633, A0A2P6S9X4, A0A2P6SB19, A0A2P6SG80
Mixed, incl. VCP-NPL4-UFD1 AAA ATPase complex, and UBX domain: A0A2P6P302, A0A2P6P5P8, A0A2P6P5T6, A0A2P6P7A3, A0A2P6PAN8, A0A2P6PAU8, A0A2P6PAW9, A0A2P6PMV1, A0A2P6PMY8, A0A2P6PNP2, A0A2P6PQ33, A0A2P6PQ67, A0A2P6PWF2, A0A2P6Q2C3, A0A2P6Q2C4, A0A2P6Q2C8, A0A2P6Q2D8, A0A2P6QCA3, A0A2P6QF43, A0A2P6QJ08, A0A2P6QUN7, A0A2P6QWC8, A0A2P6QYA7, A0A2P6QZK0, A0A2P6R2N6, A0A2P6R3W4, A0A2P6R4P0, A0A2P6R9C6, A0A2P6RAZ1, A0A2P6RJE1, A0A2P6RTM5, A0A2P6S204, A0A2P6S205, A0A2P6S2B2, A0A2P6S9X4, A0A2P6SB19, A0A2P6SG80
Mixed, incl. VCP-NPL4-UFD1 AAA ATPase complex, and UBX domain: A0A2P6P302, A0A2P6P5P8, A0A2P6PAN8, A0A2P6PAU8, A0A2P6PMV1, A0A2P6PNP2, A0A2P6PQ33, A0A2P6PQ67, A0A2P6PWF2, A0A2P6Q2C3, A0A2P6Q2C4, A0A2P6Q2C8, A0A2P6Q2D8, A0A2P6QCA3, A0A2P6QJ08, A0A2P6QUN7, A0A2P6QWC8, A0A2P6QYA7, A0A2P6QZK0, A0A2P6R3W4, A0A2P6R4P0, A0A2P6R9C6, A0A2P6RAZ1, A0A2P6RJE1, A0A2P6S205, A0A2P6S2B2, A0A2P6S9X4, A0A2P6SB19, A0A2P6SG80
Mixed, incl. UBX domain, and VCP-NPL4-UFD1 AAA ATPase complex: A0A2P6P302, A0A2P6P5P8, A0A2P6PAN8, A0A2P6PNP2, A0A2P6PQ33, A0A2P6PQ67, A0A2P6PWF2, A0A2P6Q2C3, A0A2P6Q2C4, A0A2P6Q2C8, A0A2P6Q2D8, A0A2P6QCA3, A0A2P6QJ08, A0A2P6QUN7, A0A2P6QWC8, A0A2P6QZK0, A0A2P6R3W4, A0A2P6R4P0, A0A2P6RAZ1, A0A2P6RJE1, A0A2P6S205, A0A2P6S2B2, A0A2P6SB19
Mixed, incl. Ufd1-like, Nn domain, and Ovarian tumor domain proteases: A0A2P6P302, A0A2P6PAN8, A0A2P6PNP2, A0A2P6PQ33, A0A2P6PQ67, A0A2P6PWF2, A0A2P6Q2C3, A0A2P6Q2D8, A0A2P6QCA3, A0A2P6QJ08, A0A2P6QZK0, A0A2P6R4P0, A0A2P6RJE1, A0A2P6S2B2, A0A2P6SB19
Mixed, incl. Ufd1-like, Nn domain, and Nuclear membrane reassembly: A0A2P6PAN8, A0A2P6PNP2, A0A2P6PWF2, A0A2P6Q2C3, A0A2P6QCA3, A0A2P6QJ08, A0A2P6R4P0, A0A2P6RJE1, A0A2P6S2B2, A0A2P6SB19
Mixed, incl. UBA-like domain, and Ufd1-like, Nn domain: A0A2P6PWF2, A0A2P6Q2C3, A0A2P6QJ08, A0A2P6R4P0, A0A2P6SB19
Mixed, incl. Nuclear membrane reassembly, and Ufd1-like, Nn domain: A0A2P6PAN8, A0A2P6PNP2, A0A2P6QCA3, A0A2P6RJE1, A0A2P6S2B2
AAA ATPase, CDC48 family, and Nuclear membrane reassembly: A0A2P6P5P8, A0A2P6Q2C8, A0A2P6QUN7, A0A2P6QWC8, A0A2P6RAZ1, A0A2P6S205
Mixed, incl. Ribosomal_L19e, and Ribosomal L39 protein: A0A2P6P1S3, A0A2P6PWX4, A0A2P6PYB6, A0A2P6Q1M3, A0A2P6Q5C4, A0A2P6QRD2, A0A2P6R4Y9, A0A2P6RZP7, A0A2P6SLX0, A0A2P6SN83
Mixed, incl. Ribosomal_L19e, and Ribosomal L39 protein: A0A2P6P1S3, A0A2P6PWX4, A0A2P6PYB6, A0A2P6Q5C4, A0A2P6R4Y9
Hedgehog ligand biogenesis, and Derlin: A0A2P6P1S7, A0A2P6P902, A0A2P6PDH1, A0A2P6PI76, A0A2P6Q2E5, A0A2P6Q2G0, A0A2P6Q2I2, A0A2P6Q2S4, A0A2P6QJU2, A0A2P6QJY8, A0A2P6R145, A0A2P6RGE0, A0A2P6RII2, A0A2P6RIZ3, A0A2P6RJ19, A0A2P6RJ21, A0A2P6RJ30, A0A2P6RJ36, A0A2P6RJX6, A0A2P6S1M5, A0A2P6S1N1, A0A2P6S751, A0A2P6SCU0, A0A2P6SGK6, A0A2P6SM44, A0A2P6SMA4, A0A2P6SPU1, A0A2P6SPU6, A0A2P6SPW1
Mixed, incl. Protein OS-9-like, and Derlin: A0A2P6P1S7, A0A2P6PDH1, A0A2P6PI76, A0A2P6Q2E5, A0A2P6Q2G0, A0A2P6Q2I2, A0A2P6Q2S4, A0A2P6QJU2, A0A2P6QJY8, A0A2P6RGE0, A0A2P6RII2, A0A2P6RIZ3, A0A2P6RJ19, A0A2P6RJ30, A0A2P6RJX6, A0A2P6S1M5, A0A2P6S1N1, A0A2P6S751, A0A2P6SGK6, A0A2P6SM44, A0A2P6SPU1, A0A2P6SPU6, A0A2P6SPW1
Mixed, incl. Protein OS-9-like, and Derlin: A0A2P6P1S7, A0A2P6PI76, A0A2P6Q2E5, A0A2P6Q2G0, A0A2P6Q2I2, A0A2P6Q2S4, A0A2P6QJU2, A0A2P6QJY8, A0A2P6RII2, A0A2P6RIZ3, A0A2P6RJX6, A0A2P6S1M5, A0A2P6S1N1, A0A2P6S751, A0A2P6SGK6, A0A2P6SM44, A0A2P6SPU1, A0A2P6SPW1
Mixed, incl. Derlin, and Protein OS-9-like: A0A2P6P1S7, A0A2P6PI76, A0A2P6Q2G0, A0A2P6Q2I2, A0A2P6Q2S4, A0A2P6QJU2, A0A2P6QJY8, A0A2P6RII2, A0A2P6RJX6, A0A2P6SGK6, A0A2P6SM44, A0A2P6SPU1, A0A2P6SPW1
Mixed, incl. Derlin, and Protein OS-9-like: A0A2P6P1S7, A0A2P6Q2I2, A0A2P6Q2S4, A0A2P6QJY8, A0A2P6RII2, A0A2P6RJX6, A0A2P6SPU1, A0A2P6SPW1
Mixed, incl. Inactivation of APC/C via direct inhibition of the APC/C complex, and The WD repeat Cdc20/Fizzy family: A0A2P6P1P5, A0A2P6P277, A0A2P6P634, A0A2P6P7I4, A0A2P6PAV4, A0A2P6PBZ3, A0A2P6PCL3, A0A2P6PCX3, A0A2P6PHQ1, A0A2P6PJ68, A0A2P6PLC1, A0A2P6PLM0, A0A2P6PTB5, A0A2P6PXF6, A0A2P6PYV5, A0A2P6PZU5, A0A2P6Q0T3, A0A2P6Q0T4, A0A2P6Q3L6, A0A2P6Q3M0, A0A2P6Q871, A0A2P6QA02, A0A2P6QF32, A0A2P6QFC2, A0A2P6QY99, A0A2P6QYC6, A0A2P6R1W0, A0A2P6R2N5, A0A2P6R2S3, A0A2P6R444, A0A2P6R7V6, A0A2P6R836, A0A2P6R8B4, A0A2P6RAW4, A0A2P6RCW7, A0A2P6RH65, A0A2P6RJN1, A0A2P6RJR5, A0A2P6RJR8, A0A2P6RLC6, A0A2P6RLC9, A0A2P6RMD5, A0A2P6RU51, A0A2P6S0D8, A0A2P6S0I8, A0A2P6S575, A0A2P6S8X3, A0A2P6SAP2, A0A2P6SD08, A0A2P6SJI0, A0A2P6SKN1, A0A2P6SLB8, A0A2P6SLE4, A0A2P6SLZ6, A0A2P6SM06, A0A2P6SP03, A0A2P6SPR4, A0A2P6SQ09
Inactivation of APC/C via direct inhibition of the APC/C complex, and The WD repeat Cdc20/Fizzy family: A0A2P6P1P5, A0A2P6P277, A0A2P6P634, A0A2P6P7I4, A0A2P6PAV4, A0A2P6PBZ3, A0A2P6PCL3, A0A2P6PCX3, A0A2P6PJ68, A0A2P6PLC1, A0A2P6PTB5, A0A2P6PXF6, A0A2P6PYV5, A0A2P6PZU5, A0A2P6Q0T3, A0A2P6Q0T4, A0A2P6Q3L6, A0A2P6Q3M0, A0A2P6Q871, A0A2P6QA02, A0A2P6QFC2, A0A2P6QY99, A0A2P6QYC6, A0A2P6R2N5, A0A2P6R2S3, A0A2P6R444, A0A2P6R7V6, A0A2P6R836, A0A2P6R8B4, A0A2P6RAW4, A0A2P6RCW7, A0A2P6RH65, A0A2P6RJR5, A0A2P6RJR8, A0A2P6RLC6, A0A2P6RLC9, A0A2P6RMD5, A0A2P6RU51, A0A2P6S0D8, A0A2P6S575, A0A2P6S8X3, A0A2P6SAP2, A0A2P6SD08, A0A2P6SJI0, A0A2P6SKN1, A0A2P6SLB8, A0A2P6SLE4, A0A2P6SLZ6, A0A2P6SM06, A0A2P6SP03, A0A2P6SPR4, A0A2P6SQ09
Inactivation of APC/C via direct inhibition of the APC/C complex, and The WD repeat Cdc20/Fizzy family: A0A2P6P1P5, A0A2P6P277, A0A2P6P634, A0A2P6P7I4, A0A2P6PAV4, A0A2P6PBZ3, A0A2P6PCL3, A0A2P6PCX3, A0A2P6PJ68, A0A2P6PLC1, A0A2P6PXF6, A0A2P6PYV5, A0A2P6Q3L6, A0A2P6Q3M0, A0A2P6Q871, A0A2P6QA02, A0A2P6QFC2, A0A2P6QY99, A0A2P6QYC6, A0A2P6R2N5, A0A2P6R2S3, A0A2P6R444, A0A2P6R7V6, A0A2P6R836, A0A2P6RAW4, A0A2P6RCW7, A0A2P6RH65, A0A2P6RJR5, A0A2P6RJR8, A0A2P6RLC6, A0A2P6RMD5, A0A2P6RU51, A0A2P6S0D8, A0A2P6S575, A0A2P6S8X3, A0A2P6SAP2, A0A2P6SD08, A0A2P6SJI0, A0A2P6SKN1, A0A2P6SLB8, A0A2P6SLE4, A0A2P6SLZ6, A0A2P6SM06, A0A2P6SP03, A0A2P6SPR4, A0A2P6SQ09
Inactivation of APC/C via direct inhibition of the APC/C complex, and The WD repeat Cdc20/Fizzy family: A0A2P6P277, A0A2P6P7I4, A0A2P6PAV4, A0A2P6PBZ3, A0A2P6PCL3, A0A2P6PCX3, A0A2P6PJ68, A0A2P6PLC1, A0A2P6PYV5, A0A2P6Q3L6, A0A2P6Q3M0, A0A2P6QA02, A0A2P6QFC2, A0A2P6QY99, A0A2P6QYC6, A0A2P6R2N5, A0A2P6R2S3, A0A2P6R444, A0A2P6R7V6, A0A2P6RAW4, A0A2P6RCW7, A0A2P6RH65, A0A2P6RJR5, A0A2P6RJR8, A0A2P6RMD5, A0A2P6RU51, A0A2P6S0D8, A0A2P6S575, A0A2P6S8X3, A0A2P6SAP2, A0A2P6SD08, A0A2P6SJI0, A0A2P6SKN1, A0A2P6SLB8, A0A2P6SLE4, A0A2P6SLZ6, A0A2P6SM06, A0A2P6SPR4, A0A2P6SQ09
Inactivation of APC/C via direct inhibition of the APC/C complex, and The WD repeat Cdc20/Fizzy family: A0A2P6P277, A0A2P6PCX3, A0A2P6PLC1, A0A2P6PYV5, A0A2P6Q3L6, A0A2P6Q3M0, A0A2P6QA02, A0A2P6QFC2, A0A2P6QY99, A0A2P6QYC6, A0A2P6R2N5, A0A2P6R2S3, A0A2P6R7V6, A0A2P6RAW4, A0A2P6RCW7, A0A2P6RH65, A0A2P6RJR5, A0A2P6RJR8, A0A2P6RMD5, A0A2P6RU51, A0A2P6S0D8, A0A2P6S575, A0A2P6S8X3, A0A2P6SAP2, A0A2P6SD08, A0A2P6SJI0, A0A2P6SLB8, A0A2P6SLE4, A0A2P6SLZ6, A0A2P6SM06, A0A2P6SPR4, A0A2P6SQ09
Anaphase-promoting complex-dependent catabolic process, and bub1-bub3 complex: A0A2P6P277, A0A2P6PCX3, A0A2P6PLC1, A0A2P6Q3L6, A0A2P6Q3M0, A0A2P6QA02, A0A2P6QFC2, A0A2P6QYC6, A0A2P6R2N5, A0A2P6R2S3, A0A2P6R7V6, A0A2P6RAW4, A0A2P6RCW7, A0A2P6RH65, A0A2P6RJR5, A0A2P6RJR8, A0A2P6RMD5, A0A2P6RU51, A0A2P6S0D8, A0A2P6S8X3, A0A2P6SJI0, A0A2P6SLB8, A0A2P6SLE4, A0A2P6SLZ6, A0A2P6SM06, A0A2P6SPR4, A0A2P6SQ09
Phosphorylation of the APC/C: A0A2P6P277, A0A2P6PCX3, A0A2P6Q3L6, A0A2P6Q3M0, A0A2P6QA02, A0A2P6QFC2, A0A2P6QYC6, A0A2P6R2S3, A0A2P6R7V6, A0A2P6RAW4, A0A2P6RH65, A0A2P6RJR5, A0A2P6RJR8, A0A2P6RMD5, A0A2P6S0D8, A0A2P6S8X3, A0A2P6SJI0, A0A2P6SLB8, A0A2P6SM06, A0A2P6SQ09
Anaphase-promoting complex-dependent catabolic process: A0A2P6P277, A0A2P6Q3L6, A0A2P6QYC6, A0A2P6RAW4, A0A2P6RMD5, A0A2P6S0D8, A0A2P6S8X3, A0A2P6SJI0, A0A2P6SLB8, A0A2P6SM06
Positive regulation of chromosome separation, and Anaphase-promoting complex subunit 1, C-terminal: A0A2P6P277, A0A2P6QYC6, A0A2P6RMD5, A0A2P6S0D8, A0A2P6SLB8
Phosphorylation of the APC/C: A0A2P6Q3M0, A0A2P6R2S3, A0A2P6R7V6, A0A2P6RH65, A0A2P6SQ09
Mitotic cell cycle phase transition, and Polo-like kinase mediated events: A0A2P6P543, A0A2P6PBY0, A0A2P6PKQ4, A0A2P6PLL4, A0A2P6PLP1, A0A2P6PT25, A0A2P6PVS1, A0A2P6PWM2, A0A2P6PXF0, A0A2P6Q0V9, A0A2P6Q1S3, A0A2P6Q4S7, A0A2P6QDY6, A0A2P6QDZ5, A0A2P6QE14, A0A2P6QE56, A0A2P6QGN0, A0A2P6QM00, A0A2P6QM13, A0A2P6QM35, A0A2P6QP13, A0A2P6QUR9, A0A2P6R3L7, A0A2P6R8C3, A0A2P6R8C7, A0A2P6R9S2, A0A2P6RB50, A0A2P6RL00, A0A2P6RLB7, A0A2P6RWK3, A0A2P6SBX7, A0A2P6SC17
Cyclin A/B-like, and Cyclin binding: A0A2P6PBY0, A0A2P6PKQ4, A0A2P6PLL4, A0A2P6PLP1, A0A2P6PT25, A0A2P6PVS1, A0A2P6PXF0, A0A2P6Q0V9, A0A2P6Q1S3, A0A2P6Q4S7, A0A2P6QDY6, A0A2P6QDZ5, A0A2P6QE56, A0A2P6QGN0, A0A2P6QM13, A0A2P6QM35, A0A2P6QUR9, A0A2P6R3L7, A0A2P6R8C7, A0A2P6RB50, A0A2P6RL00, A0A2P6RLB7, A0A2P6RWK3, A0A2P6SC17
Cyclin A/B-like, and Cyclin binding: A0A2P6PBY0, A0A2P6PLL4, A0A2P6PLP1, A0A2P6PT25, A0A2P6PVS1, A0A2P6Q0V9, A0A2P6Q4S7, A0A2P6QDY6, A0A2P6QE56, A0A2P6QGN0, A0A2P6QM13, A0A2P6QUR9, A0A2P6R8C7, A0A2P6RB50, A0A2P6RL00, A0A2P6RLB7, A0A2P6RWK3
Cyclin A/B-like, and Cyclin binding: A0A2P6PLL4, A0A2P6Q4S7, A0A2P6QGN0, A0A2P6QM13, A0A2P6QUR9, A0A2P6RWK3
Mixed, incl. Polo-like kinase mediated events, and Serine/threonine phosphatases, family 2C, catalytic domain: A0A2P6PLP1, A0A2P6PVS1, A0A2P6QE56, A0A2P6R8C7, A0A2P6RB50
Drug-mediated inhibition of CDK4/CDK6 activity, and Cyclin-dependent kinase inhibitor: A0A2P6PH75, A0A2P6R9W0, A0A2P6RFW1, A0A2P6RNF1, A0A2P6RQ27
